D-Amino acid metabolism - Stenotrophomonas indicatrix
KEGG pathway sinc00470
Organism: Stenotrophomonas indicatrix (Prokaryotes > Bacteria > other Gammaproteobacteria > Stenotrophomonas)
Genes are placed on KEGG's reference pathway by orthology. The organism may not use every step.
Class: Metabolism > Metabolism of other amino acids

[Reactions]
  L-Arginine <=> D-Arginine (R00567, EC 5.1.1.10). Catalysed by amino-acid racemase: ygeA (DAIF1_28950).
  L-Alanine <=> D-Alanine (R00401, EC 5.1.1.1). Catalysed by alanine racemase: dadX (DAIF1_05050).
  D-Alanine => D-Alanyl-D-alanine. ATP + 2 D-Alanine <=> ADP + Orthophosphate + D-Alanyl-D-alanine (R01150, EC 6.3.2.4). Catalysed by D-alanine-D-alanine ligase: ddlA (DAIF1_01850), ddlB (DAIF1_06740).
  L-Glutamine <=> D-Glutamine (R00579, EC 5.1.1.10). Catalysed by amino-acid racemase: ygeA.
  N-Acetyl-D-glutamate <=> N-Acetyl-L-glutamate (R13097, EC 5.1.1.25). Catalysed by L-Ala-D/L-Glu epimerase / N-acetyl-D-glutamate racemase: ykfB (DAIF1_03950).
  L-Serine <=> D-Serine (R00589, EC 5.1.1.10). Catalysed by amino-acid racemase: ygeA.
  L-Ornithine <=> D-Ornithine (R00672, EC 5.1.1.10). Catalysed by amino-acid racemase: ygeA.
  D-Phenylalanine => Phenylpyruvate. D-Phenylalanine + H2O + Quinone <=> Phenylpyruvate + Ammonia + Hydroquinone (R01374, EC 1.4.5.1). Catalysed by D-amino-acid dehydrogenase: dadA1 (DAIF1_05040).
  L-Cysteine <=> D-Cysteine (R00903, EC 5.1.1.10). Catalysed by amino-acid racemase: ygeA.
  LL-2,6-Diaminoheptanedioate <=> meso-2,6-Diaminoheptanedioate (R02735, EC 5.1.1.7). Catalysed by diaminopimelate epimerase: dcsC (DAIF1_36000).
  meso-2,6-Diaminoheptanedioate => L-Lysine. meso-2,6-Diaminoheptanedioate <=> L-Lysine + CO2 (R00451, EC 4.1.1.20). Catalysed by bifunctional diaminopimelate decarboxylase / aspartate kinase: lysA (DAIF1_10550).
  L-Lysine <=> D-Lysine (R00460, EC 5.1.1.10). Catalysed by amino-acid racemase: ygeA.
